Organism: Photobacterium gaetbulicola Gung47. Proteins placed by automatic annotation (unreviewed entries).

Sub-pathway: phosphatidylethanolamine from CDP-diacylglycerol
Step 2 of 2: phosphatidylserine decarboxylase (EC 4.1.1.65). Genes: psd (H744_2c0069, A0A0C5W5T2)
  a 1,2-diacyl-sn-glycero-3-phospho-L-serine + H(+) = a 1,2-diacyl-sn-glycero-3-phosphoethanolamine + CO2 [RHEA:20828]

Pathway: phosphatidylethanolamine biosynthesis (phospholipid metabolism) in Photobacterium gaetbulicola Gung47.
